Pathway: Mismatch repair - Solanum dulcamara (climbing nightshade)
KEGG pathway sdul03430
Organism: Solanum dulcamara (climbing nightshade) (Eukaryotes > Plants > Eudicots > Nightshade family)
The steps and any description are KEGG's general ones. This genome's genes are matched to them by orthology.
Class: Genetic Information Processing > Replication and repair

DNA mismatch repair (MMR) is a highly conserved biological pathway that plays a key role in maintaining genomic stability. MMR corrects DNA mismatches generated during DNA replication, thereby preventing mutations from becoming permanent in dividing cells. MMR also suppresses homologous recombination and was recently shown to play a role in DNA damage signaling. Defects in MMR are associated with genome-wide instability, predisposition to certain types of cancer including HNPCC, resistance to certain chemotherapeutic agents, and abnormalities in meiosis and sterility in mammalian systems. The Escherichia coli MMR pathway has been extensively studied and is well characterized. In E. coli, the mismatch-activated MutS-MutL-ATP complex licenses MutH to incise the nearest unmethylated GATC sequence. UvrD and an exonuclease generate a gap. This gap is filled by pol III and DNA ligase. The GATC sites are then methylated by Dam. Several human MMR proteins have been identified based on their homology to E. coli MMR proteins. These include human homologs of MutS and MutL. Although E. coli MutS and MutL proteins are homodimers, human MutS and MutL homologs are heterodimers. The role of hemimethylated dGATC sites as a signal for strand discrimination is not conserved from E. coli to human. Human MMR is presumed to be nick-directed in vivo, and is thought to discriminate daughter and template strands using a strand-specific nick.

Genes:
129874953: uncharacterized protein LOC129874953 [K07456]
129890214: single-stranded DNA-binding protein, mitochondrial [K03111]
129882929: DNA mismatch repair protein PMS1 isoform X1 [K10858]
129870265: DNA mismatch repair protein MLH1-like [K08734]
129887124: DNA mismatch repair protein MSH6 [K08737]
129893489: DNA mismatch repair protein MSH7 isoform X1 [K08737]
129900602: DNA mismatch repair protein MSH2 isoform X1 [K08735]
129896798: DNA mismatch repair protein MSH3 isoform X1 [K08736]
129872220: DNA mismatch repair protein MLH3-like isoform X1 [K08739]
129891566: replication factor C subunit 1 isoform X1 [K10754]
129889997: replication factor C subunit 2 [K10755]
129904122: replication factor C subunit 2 isoform X1 [K10755]
129899508: replication factor C subunit 3 [K10756]
129872718: uncharacterized protein LOC129872718 [K10756]
129884826: replication factor C subunit 3-like [K10756]
129876013: replication factor C subunit 3 [K10756]
129901403: proliferating cell nuclear antigen [K04802]
129892874: proliferating cell nuclear antigen-like [K04802]
129894737: uncharacterized protein LOC129894737 [K04802]
129884200: uncharacterized protein LOC129884200 [K04802]
129895431: exonuclease 1 isoform X1 [K10746; EC 3.1.-.-]
129875067: exonuclease 1 [K10746; EC 3.1.-.-]
129889598: replication protein A 70 kDa DNA-binding subunit A-like [K07466]
129880587: replication protein A 70 kDa DNA-binding subunit A [K07466]
129896638: replication protein A 70 kDa DNA-binding subunit B [K07466]
129891160: replication protein A 32 kDa subunit A-like [K10739]
129877780: replication protein A 32 kDa subunit B [K10739]
129876802: replication protein A 14 kDa subunit B-like [K10740]
129881440: replication protein A 14 kDa subunit B [K10740]
129876257: DNA polymerase delta catalytic subunit isoform X1 [K02327; EC 2.7.7.7]
129870134: DNA polymerase delta small subunit isoform X1 [K02328]
129877538: uncharacterized protein LOC129877538 isoform X1 [K03504]
129878213: uncharacterized protein LOC129878213 [K03505]
129881893: uncharacterized protein LOC129881893 [K03505]
129902735: DNA ligase 1 [K10747; EC 6.5.1.1, 6.5.1.6, 6.5.1.7]
